Organism: Rhodoferax saidenbachensis. Proteins placed by automatic annotation (unreviewed entries).

Sub-pathway: 7,8-dihydroneopterin triphosphate from GTP
Step 1 of 1: GTP cyclohydrolase I (EC 3.5.4.16). Genes: RS694_15820 (A0A1P8KD10)
  GTP + H2O = 7,8-dihydroneopterin 3'-triphosphate + formate + H(+) [RHEA:17473]

Pathway: 7,8-dihydroneopterin triphosphate biosynthesis (cofactor biosynthesis) in Rhodoferax saidenbachensis.
